Pathway: Lysosome - Vibrio coralliilyticus RE98
KEGG pathway vcy04142
Organism: Vibrio coralliilyticus RE98 (Prokaryotes > Bacteria > other Gammaproteobacteria > Vibrio)
Projected from a reference pathway through KEGG orthologs, so not all of it need apply to this organism.
Class: Cellular Processes > Transport and catabolism

[Genes]
  IX92_03110: beta-N-acetylhexosaminidase [K12373; EC 3.2.1.52]
  IX92_12740: beta-hexosaminidase [K12373; EC 3.2.1.52]
  IX92_16355: beta-N-acetylhexosaminidase [K12373; EC 3.2.1.52]
